Organism: Mus musculus (translated from human by orthology)
Evidence: text mining, prediction, high-throughput screens or automatic expansion of pathway diagrams; not curated as such by hand

Text-mined or predicted regulation:
Transcription factors without a cited paper, each regulates transcription of [this gene product]: Ebf1 [ENCODE-proximal]; Ets1, Fos, Gata2, Gata3, Spi1, Stat1 [PAZAR, DoRothEA confidence D]

Target: Uba3
Identifier: Q8C878
Protein name: NEDD8-activating enzyme E1 catalytic subunit